Organism: Asparagus officinalis
Source: MapMan bin assignment (PLAZA 5.0)

Genes assigned to this bin (4):
evm.TU.AsparagusV1_07.533.V1.1, evm.TU.AsparagusV1_07.531.V1.1, evm.TU.AsparagusV1_03.2258.V1.1, evm.TU.AsparagusV1_07.3959.V1.1

MapMan bin: RNA biosynthesis > transcriptional regulation > B3  transcription factor superfamily > transcription factor (LAV-VAL)
Identifier: 15.5.5.4
Parent bin: RNA biosynthesis > transcriptional regulation > B3  transcription factor superfamily
